# Biosynthesis of enediyne antibiotics - Streptomyces chartreusis
KEGG pathway scha01059
Organism: Streptomyces chartreusis (Prokaryotes > Bacteria > Actinomycetota > Streptomyces)
The steps and any description are KEGG's general ones. This genome's genes are matched to them by orthology.
Class: Metabolism > Metabolism of terpenoids and polyketides

Reactions
- 2-Hydroxy-5-methyl-1-naphthoate => 2,7-Dihydroxy-5-methyl-1-naphthoate. 2-Hydroxy-5-methyl-1-naphthoate + 2 Reduced ferredoxin + 2 H+ + Oxygen <=> 2,7-Dihydroxy-5-methyl-1-naphthoate + 2 Oxidized ferredoxin + H2O (R10796, EC 1.14.15.31). Catalysed by 2-hydroxy-5-methyl-1-naphthoate 7-hydroxylase: CP983_37555, CP983_41400.
- (S)-beta-Tyrosyl-[pcp] => (S)-3-Chloro-beta-tyrosyl-[pcp]. (S)-beta-Tyrosyl-[pcp] + FADH2 + Cl- + Oxygen + H+ <=> (S)-3-Chloro-beta-tyrosyl-[pcp] + FAD + 2 H2O (R11368, EC 1.14.19.-). Catalysed by FAD-dependent halogenase: CP983_41755, CP983_01470; flavin reductase: CP983_10970.
- (R)-2-Aza-beta-tyrosyl-[pcp] => (R)-2-Aza-3-chloro-beta-tyrosyl-[pcp]. (R)-2-Aza-beta-tyrosyl-[pcp] + FADH2 + Cl- + Oxygen + H+ <=> (R)-2-Aza-3-chloro-beta-tyrosyl-[pcp] + FAD + 2 H2O (R11393, EC 1.14.19.-). Catalysed by FAD-dependent halogenase: CP983_41755, CP983_01470; flavin reductase: CP983_10970.
- D-Mannose 1-phosphate <=> NDP-D-mannose (R11429). Catalysed by NDP-mannose synthase: CP983_41990.
- NDP-D-mannose <=> NDP-4-oxo-6-deoxy-D-mannose (R11430). Catalysed by NDP-hexose 4,6-dehydratase: CP983_41985.
- NDP-2-amino-4-oxo-2,6-dideoxy-D-galactose <=> NDP-2-amino-2,6-dideoxy-D-galactose (R11433). Catalysed by NDP-hexose 4-ketoreductase: CP983_41995, CP983_14850.

Other genes on the map
- CP983_40830: epoxide hydrolase [K21159]
